DTTP biosynthesis in Vibrio sinensis

Class: Pyrimidine metabolism. Proteins placed by automatic annotation (unreviewed entries).

Member: thymidylate synthase (EC 2.1.1.45). Genes: thyA (DZ860_12830, A0A3A6QI47)
  dUMP + (6R)-5,10-methylene-5,6,7,8-tetrahydrofolate = 7,8-dihydrofolate + dTMP [RHEA:12104]
